Organism: Balaenoptera acutorostrata. Proteins placed by automatic annotation (unreviewed entries).

Sub-pathway: AMP from 3',5'-cyclic AMP
Step 1 of 1: 3',5'-cyclic-AMP phosphodiesterase (EC 3.1.4.53). Genes: PDE4B (A0A383YNF9), PDE4A (A0A383Z1L3), PDE8B (A0A383ZLC5), LOC103002367 (A0A383ZLV8)
  3',5'-cyclic AMP + H2O = AMP + H(+) [RHEA:25277]

Not placed at a step:
Other members. Genes: PDE8A (A0A384B3N8)

Pathway: 3',5'-cyclic AMP degradation (purine metabolism) in Balaenoptera acutorostrata.
